# Photosynthesis > photophosphorylation > chlororespiration > NADH dehydrogenase-like (NDH) complex > electron donor-binding subcomplex E > component NdhV

Organism: Populus trichocarpa
Source: MapMan bin assignment (PLAZA 5.0)

Genes assigned to this bin (2):
- Potri.002G217400
- Potri.014G172800

Identifier: 1.1.8.1.5.4
Parent bin: Photosynthesis > photophosphorylation > chlororespiration > NADH dehydrogenase-like (NDH) complex > electron donor-binding subcomplex E
